463014.3 (emmamglass/ProbioticsAndWomensHealth): Synthesis and degradation of ketone bodies
Organism: Bordetella flabilis
4 reactions and 15 genes.
The model file names no subsystems; reactions are grouped by the subsystem or pathway that their identifiers have in BiGG, VMH, KEGG or MetaCyc, so a group may be only a fragment of its pathway.
Gene identifiers with a prefix, such as bfz:BAU07_22940, appear to be sequence matches in KEGG and can belong to other species.

- (R)-3-Hydroxybutanoate + NAD ⇌ Acetoacetate + NADH + H+ in the cytosol. 3-Hydroxybutanoate:Nad+ Oxidoreductase, Glyoxysome (EC 1.1.1.30), encoded by bfz:BAU07_22940 or rht:NT26_3992 or fha:CDV26_10570 or bfz:BAU07_07260 or nmg:Nmag_2284 or bfz:BAU07_18770.
- Acetoacetate + Succinyl-CoA ⇌ Succinate + Acetoacetyl-CoA in the cytosol. Succinyl-Coa:Acetoacetate Coa-Transferase (EC 2.8.3.5), encoded by bfz:BAU07_18045 or bfv:C628_06315 or bfz:BAU07_18050.
- H+ + Acetoacetate → Acetone + CO2 in the cytosol. Acetoacetate Carboxy-Lyase (Acetone-Forming) (EC 4.1.1.4), encoded by bfz:BAU07_19180.
- HMG-CoA → Acetyl-CoA + Acetoacetate in the cytosol. Hydroxymethylglutaryl Coenzyme A Lyase (EC 4.1.3.4), encoded by bfz:BAU07_12605 or bfz:BAU07_24330 or bfz:BAU07_24975 or bfz:BAU07_02495 or bfz:BAU07_03625.

Genes: bfz:BAU07_22940, rht:NT26_3992, fha:CDV26_10570, bfz:BAU07_07260, nmg:Nmag_2284, bfz:BAU07_18770, bfz:BAU07_12605, bfz:BAU07_24330, bfz:BAU07_24975, bfz:BAU07_02495, bfz:BAU07_03625, bfz:BAU07_18045, bfv:C628_06315, bfz:BAU07_18050, bfz:BAU07_19180